Organism: Chenopodium quinoa
Source: MapMan bin assignment (PLAZA 5.0)

Genes assigned to this bin (2):
- LOC110701413 (uncharacterized LOC110701413)
- LOC110736735 (uncharacterized LOC110736735)

MapMan bin: RNA biosynthesis > organelle machinery > RNA polymerase activities > plastid-encoded RNA polymerase (PEP) complex > essential co-factor components > component PAP1/TAC3
Identifier: 15.6.1.2.2.1
Parent bin: RNA biosynthesis > organelle machinery > RNA polymerase activities > plastid-encoded RNA polymerase (PEP) complex > essential co-factor components
